L-aspartate degradation I

Organism: Panicum virgatum
Source: SwitchgrassCyc enzyme list, placed on PMN pathways by enzyme name (computationally predicted pathway/genome database)

Reactions in order:
1. L-aspartate + 2-oxoglutarate <=> oxaloacetate + L-glutamate (EC 2.6.1.1; ASPAMINOTRANS-RXN)
   enzyme: aspartate transaminase, encoded by Pavir.1NG128000, Pavir.1NG506000, Pavir.1NG442619, Pavir.3NG140787, Pavir.3NG140790, Pavir.5NG507000, Pavir.9KG011900, Pavir.9KG380900, Pavir.3NG140788, Pavir.9KG308179, Pavir.3KG123809, Pavir.1KG519200, Pavir.1KG178300, Pavir.5KG554400, Pavir.4NG023200

Genes (15): Pavir.1NG128000, Pavir.1NG506000, Pavir.1NG442619, Pavir.3NG140787, Pavir.3NG140790, Pavir.5NG507000, Pavir.9KG011900, Pavir.9KG380900, Pavir.3NG140788, Pavir.9KG308179, Pavir.3KG123809, Pavir.1KG519200, Pavir.1KG178300, Pavir.5KG554400, Pavir.4NG023200

Identifier: ASPARTATE-DEG1-PWY
Pathway class: L-aspartate Degradation
Evidence in the reference record: computational

Summary (from the reference record of this pathway):
In prokaryotes and eukaryotes the four-carbon amino acid aspartate is converted to the corresponding keto acid oxaloacetate by transamination using α-ketoglutarate as acceptor of the amino group. This reversible reaction also biosynthesizes aspartate (see pathway L-aspartate biosynthesis). Oxaloacetate is a tricarboxylic acid (TCA) cycle intermediate, as shown in the pathway link. Oxaloacetate can also be converted by phosphoenolpyruvate carboxykinase to phosphoenolpyruvate for use in gluconeogenesis (see pathway gluconeogenesis I). Aspartate is therefore a link between amino acid and carbohydrate metabolism. In addition, aspartate is a precursor for the biosynthesis of many other compounds including lysine, threonine, methionine and NAD+ (see aspartate superpathway and L-aspartate biosynthesis).

There are also several other routes for aspartate degradation. In mammals and most land vertebrates, aspartate can be degraded by entering the urea cycle at the point of citrulline, and is ultimately converted to fumarate (see pathway urea cycle). In another eukaryotic route, aspartate is degraded to malate as part of the reversible malate-aspartate shuttle found in liver, heart and kidney. This is one of several shuttle mechanisms used to transfer electrons from cytosolic NADH produced by glycolysis into the mitochondrion, because NADH itself cannot cross the inner mitochondrial membrane (see pathway L-aspartate degradation II). In prokaryotes, aspartate can be degraded to fumarate by aspartate ammonia-lyase (see pathway L-glutamate degradation II). [Voet04] [Gottschalk86] [Salway04a]
